Organism: Paecilomyces variotii. Proteins placed by automatic annotation (unreviewed entries).

Member: 2-(3-amino-3-carboxypropyl)histidine synthase (EC 2.5.1.108). Genes: C8Q69DRAFT_158371 (A0A443I1W2)
  L-histidyl-[translation elongation factor 2] + S-adenosyl-L-methionine = 2-[(3S)-amino-3-carboxypropyl]-L-histidyl-[translation elongation factor 2] + S-methyl-5'-thioadenosine + H(+) [RHEA:36783]
Member: diphthine methyl ester synthase (EC 2.1.1.314). Genes: C8Q69DRAFT_479980 (A0A443HK33)
  2-[(3S)-amino-3-carboxypropyl]-L-histidyl-[translation elongation factor 2] + 4 S-adenosyl-L-methionine = diphthine methyl ester-[translation elongation factor 2] + 4 S-adenosyl-L-homocysteine + 3 H(+) [RHEA:42652]
Member. Genes: C8Q69DRAFT_509278 (A0A443HNH5)
  2 [3Fe-4S](0)-[protein] + 2 Fe(2+)-[Dph3] + NADH = 2 [4Fe-4S](1+)-[protein] + 2 [Dph3] + NAD(+) + H(+) [RHEA:71239]
  [3Fe-4S](1+)-[protein] + Fe(2+)-[Dph3] = [3Fe-4S](0)-[protein] + Fe(3+)-[Dph3] [RHEA:71235]
Other members. Genes: C8Q69DRAFT_490750 (A0A443I3S9)

Pathway: peptidyl-diphthamide biosynthesis (protein modification) in Paecilomyces variotii.
